# Acidiphilium multivorum JZ-6

Carbohydrate-active enzymes of this genome, by CAZy family (locus or protein name [GenBank protein]).
Taxonomy ID: 62140
Lineage: cellular organisms; Bacteria; Pseudomonadati; Pseudomonadota; Alphaproteobacteria; Acetobacterales; Acidocellaceae; Acidiphilium
Glycoside Hydrolases (GH) in 23 proteins; GlycosylTransferases (GT) in 69 proteins; Carbohydrate Esterases (CE) in 3 proteins; Carbohydrate-Binding Modules (CBM) in 3 proteins

GH3 (2): FE249_01375 [UNC12967.1]; FE249_17110 (NagZ) [UNC15816.1]
GH8 (1): FE249_01365 (BcsZ) [UNC12965.1]
GH13 (2): FE249_10115 (TreS) [UNC14544.1]; FE249_10110 [UNC14543.1]
GH15 (1): FE249_15195 [UNC15463.1]
GH17 (1): FE249_09610 [UNC14452.1]
GH17+GT2 (1): FE249_05450 [UNC13726.1]
GH23 (5): FE249_04235 [UNC13497.1]; FE249_18260 [UNC16338.1]; FE249_18710 [UNC16249.1]; FE249_00135 [UNC12744.1]; FE249_08670 [UNC14280.1]
GH24 (1): FE249_16745 [UNC15755.1]
GH77 (1): FE249_10130 (MalQ) [UNC14547.1]
GH102 (1): FE249_03495 [UNC13363.1]
GH103 (1): FE249_17195 [UNC15833.1]
GH108 (1): FE249_00700 [UNC12849.1]
GHnc (3): FE249_09925 [UNC16034.1]; FE249_17870 [UNC16124.1]; FE249_20275 [UNC16524.1]
GT1 (1): FE249_03170 [UNC13300.1]
GT2 (15): FE249_17235 [UNC15841.1]; FE249_01045 [UNC12911.1]; FE249_15070 [UNC15443.1]; FE249_05770 (fragment) [UNC13788.1]; FE249_15460 [UNC15513.1]; FE249_04205 [UNC13491.1]; FE249_13925 [UNC15229.1]; FE249_01370 (BcsA) [UNC12966.1]; FE249_10140 [UNC14549.1]; FE249_07405 [UNC14047.1]; FE249_03590 [UNC13382.1]; FE249_11385 [UNC14787.1]; FE249_12435 [UNC14951.1]; FE249_16170 [UNC15645.1]; FE249_12440 [UNC14952.1]
GT2+GT2 (1): FE249_10045 [UNC14531.1]
GT2+GT4 (2): FE249_05635 [UNC13761.1]; FE249_15060 [UNC15441.1]
GT2+GTnc (1): FE249_04160 [UNC13482.1]
GT4 (19): FE249_11095 [UNC14732.1]; FE249_12470 [UNC14957.1]; FE249_12445 [UNC14953.1]; FE249_12465 [UNC14956.1]; FE249_03165 [UNC13299.1]; FE249_09980 [UNC14519.1]; FE249_16375 [UNC15683.1]; FE249_16625 [UNC15733.1]; FE249_10295 [UNC14577.1]; FE249_02860 [UNC13239.1]; FE249_10060 [UNC14533.1]; FE249_05690 [UNC13772.1]; FE249_04150 [UNC13480.1]; FE249_10255 [UNC14570.1]; FE249_03160 [UNC13298.1]; FE249_15015 [UNC15433.1]; FE249_09975 [UNC14518.1]; FE249_12480 [UNC14959.1]; FE249_14710 [UNC15373.1]
GT4+GT2 (1): FE249_15485 [UNC15518.1]
GT4+GT4 (1): FE249_03050 [UNC13276.1]
GT4+GT4+GT4 (1): FE249_10145 [UNC14550.1]
GT5 (1): FE249_03530 [UNC13370.1]
GT9 (2): FE249_02865 [UNC13240.1]; FE249_05695 [UNC13773.1]
GT19 (1): FE249_11170 (LpxB) [UNC14747.1]
GT20 (1): FE249_16680 [UNC15743.1]
GT21 (1): FE249_03840 [UNC13421.1]
GT26 (1): FE249_13935 [UNC15231.1]
GT28 (1): FE249_11340 [UNC14778.1]
GT30 (1): FE249_15670 [UNC15553.1]
GT32 (1): FE249_16740 [UNC15754.1]
GT35 (1): FE249_03540 [UNC13372.1]
GT41 (1): FE249_03675 [UNC13399.1]
GT51 (1): FE249_13075 [UNC16072.1]
GT119 (2): FE249_15710 (RodA) [UNC15559.1]; FE249_11335 [UNC14777.1]
GT121 (1): FE249_10245 [UNC14568.1]
GTnc (5): FE249_02340 [UNC13140.1]; FE249_02335 [UNC13139.1]; FE249_01255 [UNC12949.1]; FE249_08725 [UNC14291.1]; FE249_14780 [UNC15387.1]
GTnc+GTnc (1): FE249_02320 [UNC13136.1]
CE4 (1): FE249_00630 (PuuE) [UNC12839.1]
CE9 (1): FE249_14430 (NagA) [UNC15319.1]
CE11 (1): FE249_01460 [UNC12983.1]
CBM48+GH13 (2): FE249_10120 (GlgB) [UNC14545.1]; FE249_10125 (GlgX) [UNC14546.1]
CBM50 (1): FE249_08830 [UNC14312.1]